Pathway: Sphingolipid metabolism - Aeromicrobium wangtongii
KEGG pathway awn00600
Organism: Aeromicrobium wangtongii (Prokaryotes > Bacteria > Actinomycetota > Aeromicrobium)
Derived from the reference map by orthology, which does not show that the pathway is active here.
Class: Metabolism > Lipid metabolism

[Reactions]
  Sphingosine 1-phosphate => Ethanolamine phosphate. Sphingosine 1-phosphate <=> Ethanolamine phosphate + Hexadecenal (R06516, EC 4.1.2.27). Catalysed by sphinganine-1-phosphate aldolase: NQV15_02730.
  Sphinganine 1-phosphate => Ethanolamine phosphate. Sphinganine 1-phosphate <=> Ethanolamine phosphate + Hexadecanal (R02464, EC 4.1.2.27). Catalysed by sphinganine-1-phosphate aldolase: NQV15_02730.

[Compounds on the reference map, across all species]
L-Serine; Palmitoyl-CoA; N-Acylsphingosine; Sphingosine; Ethanolamine phosphate; Sphingomyelin; Sphinganine; Sphinganine 1-phosphate; Glucosylceramide; Lactosylceramide; Psychosine; Galactosylceramide; 3-Dehydrosphinganine; Ceramide 1-phosphate; D-Glucosylsphingosine; Globoside; Lactosylceramide sulfate; Sphingosyl-phosphocholine; GM3; alpha-D-Galactosyl-(1->4)-beta-D-galactosyl-(1->4)-beta-D-glucosyl-(1<->1)-ceramide; N-Acetyl-D-galactosaminyl-(N-acetylneuraminyl)-D-galactosyl-D-glucosylceramide; D-Galactosyl-N-acetyl-D-galactosaminyl-(N-acetylneuraminyl)-D-galactosyl-D-glucosylceramide; Ceramide 2-aminoethylphosphonate; Ceramide phosphoethanolamine; Sphingosine 1-phosphate; Sulfatide; Digalactosylceramide; Digalactosylceramide sulfate; GM4; GA2; GA1; Dihydroceramide; Phytosphingosine; Phytoceramide; Gangliotriaosylceramide-II3 sulfate

[Related pathways]
  Glycine, serine and threonine metabolism
